Protein pupylation in Candidatus Frankia alpina

Class: Protein modification. Proteins placed by automatic annotation (unreviewed entries).

Other members. Genes: pafA (E7Y31_05635, A0A4S5ESM9)
